Organism: Mesorhizobium sanjuanii. Proteins placed by automatic annotation (unreviewed entries).

Sub-pathway: protein N(6)-(lipoyl)lysine from octanoyl-[acyl-carrier-protein]
Step 1 of 2: lipoyl(octanoyl) transferase (EC 2.3.1.181). Genes: lipB (CN311_16610, A0A2A6FDS6)
  octanoyl-[ACP] + L-lysyl-[protein] = N(6)-octanoyl-L-lysyl-[protein] + holo-[ACP] + H(+) [RHEA:17665]
Step 2 of 2: lipoyl synthase (EC 2.8.1.8). Genes: lipA (CN311_24805, A0A2A6F904), lipA (CN311_23570, A0A2A6F9S5)
  [[Fe-S] cluster scaffold protein carrying a second [4Fe-4S](2+) cluster] + N(6)-octanoyl-L-lysyl-[protein] + 2 oxidized [2Fe-2S]-[ferredoxin] + 2 S-adenosyl-L-methionine + 4 H(+) = [[Fe-S] cluster scaffold protein] + N(6)-[(R)-dihydrolipoyl]-L-lysyl-[protein] + 4 Fe(3+) + 2 hydrogen sulfide + 2 5'-deoxyadenosine + 2 L-methionine + 2 reduced [2Fe-2S]-[ferredoxin] [RHEA:16585]

Pathway: protein lipoylation via endogenous pathway (protein modification) in Mesorhizobium sanjuanii.
